Organism: Cenchrus purpureus
Source: MapMan bin assignment (PLAZA 5.0)

Genes assigned to this bin (2):
- GWHGAORA047813
- GWHGAORA007955

MapMan bin: Protein translocation > chloroplast > inner envelope Sec2 post-import insertion system > component SecE2
Identifier: 23.1.4.3
Parent bin: Protein translocation > chloroplast > inner envelope Sec2 post-import insertion system
